Organism: Litoreibacter janthinus. Proteins placed by automatic annotation (unreviewed entries).

Sub-pathway: CoA from (R)-pantothenate
Step 1 of 5: pantothenate kinase (EC 2.7.1.33). Genes: coaX (SAMN04488002_3046, A0A1I6HIB8)
  (R)-pantothenate + ATP = (R)-4'-phosphopantothenate + ADP + H(+) [RHEA:16373]
Step 3 of 5: phosphopantothenoylcysteine decarboxylase (EC 4.1.1.36); phosphopantothenate--cysteine ligase (CTP) (EC 6.3.2.5). Genes: coaBC (SAMN04488002_1423, A0A1I6GG17)
  N-[(R)-4-phosphopantothenoyl]-L-cysteine + H(+) = (R)-4'-phosphopantetheine + CO2 [RHEA:16793]
  (R)-4'-phosphopantothenate + L-cysteine + CTP = N-[(R)-4-phosphopantothenoyl]-L-cysteine + CMP + diphosphate + H(+) [RHEA:19397]
Step 4 of 5: pantetheine-phosphate adenylyltransferase (EC 2.7.7.3). Genes: coaD (SAMN04488002_2318, A0A1I6H1D9)
  (R)-4'-phosphopantetheine + ATP + H(+) = 3'-dephospho-CoA + diphosphate [RHEA:19801]
Step 5 of 5: dephospho-CoA kinase (EC 2.7.1.24). Genes: coaE (SAMN04488002_0626, A0A1I6FZG0)
  3'-dephospho-CoA + ATP = ADP + CoA + H(+) [RHEA:18245]

Pathway: coenzyme A biosynthesis (cofactor biosynthesis) in Litoreibacter janthinus.
